Coenzyme A biosynthesis in Comamonas suwonensis

Class: Cofactor biosynthesis. Proteins placed by automatic annotation (unreviewed entries).

Sub-pathway: CoA from (R)-pantothenate
Step 3 of 5: phosphopantothenoylcysteine decarboxylase (EC 4.1.1.36); phosphopantothenate--cysteine ligase (CTP) (EC 6.3.2.5). Genes: coaBC (HF327_013690, A0A843B446)
  N-[(R)-4-phosphopantothenoyl]-L-cysteine + H(+) = (R)-4'-phosphopantetheine + CO2 [RHEA:16793]
  (R)-4'-phosphopantothenate + L-cysteine + CTP = N-[(R)-4-phosphopantothenoyl]-L-cysteine + CMP + diphosphate + H(+) [RHEA:19397]
Step 5 of 5: dephospho-CoA kinase (EC 2.7.1.24). Genes: coaE (HF327_015945, A0A843BG40)
  3'-dephospho-CoA + ATP = ADP + CoA + H(+) [RHEA:18245]
